Organism: Petunia axillaris
Source: MapMan bin assignment (PLAZA 5.0)

Genes assigned to this bin (10):
Peaxi162Scf00260g00042, Peaxi162Scf00100g00025, Peaxi162Scf00193g00006, Peaxi162Scf00003g02636, Peaxi162Scf00100g00023, Peaxi162Scf00045g00625, Peaxi162Scf01042g00022, Peaxi162Scf00100g00024, Peaxi162Scf00362g00048, Peaxi162Scf00362g00444

MapMan bin: Solute transport > carrier-mediated transport > APC superfamily > APC family > amino acid transporter (LAT)
Identifier: 24.2.3.5.1
Parent bin: Solute transport > carrier-mediated transport > APC superfamily > APC family
